Tetrahydrofolate interconversion in Secundilactobacillus silagincola

Class: One-carbon metabolism. Proteins placed by automatic annotation (unreviewed entries).

Member: glycine hydroxymethyltransferase (EC 2.1.2.1). Genes: glyA (IWT5_02043, A0A1Z5J557)
  (6R)-5,10-methylene-5,6,7,8-tetrahydrofolate + glycine + H2O = (6S)-5,6,7,8-tetrahydrofolate + L-serine [RHEA:15481]
Member: methylenetetrahydrofolate reductase (NADH) (EC 1.5.1.54); methylenetetrahydrofolate reductase [NAD(P)H] (EC 1.5.1.20). Genes: metF (IWT5_02172, A0A1Z5J579)
  (6S)-5-methyl-5,6,7,8-tetrahydrofolate + NAD(+) = (6R)-5,10-methylene-5,6,7,8-tetrahydrofolate + NADH + H(+) [RHEA:19821]
Member: formate--tetrahydrofolate ligase (EC 6.3.4.3). Genes: fhs (IWT5_01020, A0A1Z5J1U7)
  (6S)-5,6,7,8-tetrahydrofolate + formate + ATP = (6R)-10-formyltetrahydrofolate + ADP + phosphate [RHEA:20221]
Member: methenyltetrahydrofolate cyclohydrolase (EC 3.5.4.9); methylenetetrahydrofolate dehydrogenase (NADP(+)) (EC 1.5.1.5). Genes: folD_1 (IWT5_00948, A0A1Z5J180), folD_2 (IWT5_01048, A0A1Z5J1K4)
  (6R)-5,10-methenyltetrahydrofolate + H2O = (6R)-10-formyltetrahydrofolate + H(+) [RHEA:23700]
  (6R)-5,10-methylene-5,6,7,8-tetrahydrofolate + NADP(+) = (6R)-5,10-methenyltetrahydrofolate + NADPH [RHEA:22812]
